Glycosphingolipid biosynthesis - globo and isoglobo series - Egretta garzetta (little egret)
KEGG pathway egz00603
Organism: Egretta garzetta (little egret) (Eukaryotes > Animals > Birds > other Neoaves)
Genes are placed on KEGG's reference pathway by orthology. The organism may not use every step.
Only part of this genome's gene assignments is listed here.
Class: Metabolism > Glycan biosynthesis and metabolism

[Glycosphingolipid biosynthesis, globo-series, LacCer => Gb4Cer (module M00068, complete in this genome)]
Step 1: Lactosylceramide => Globotriaosylceramide. UDP-D-galactose + Lactosylceramide <=> UDP + Globotriaosylceramide (R05960, EC 2.4.1.228). Catalysed by lactosylceramide 4-alpha-galactosyltransferase: 104133947, 104135101, 104135149.
Step 2: Globotriaosylceramide => Globoside. UDP-N-acetyl-D-galactosamine + Globotriaosylceramide <=> UDP + Globoside (R05962, EC 2.4.1.79). Catalysed by galactosylgalactosylglucosylceramide beta-D-acetylgalactosaminyltransferase: B3GALNT1 (104122266).

[Further reactions]
- iGb3-Cer => iGb4-Cer. UDP-N-acetyl-D-galactosamine + iGb3-Cer <=> UDP + iGb4-Cer (R11321, EC 2.4.1.79). Catalysed by galactosylgalactosylglucosylceramide beta-D-acetylgalactosaminyltransferase: B3GALNT1.
- iGb4-Cer => (Gal)2 (GalNAc)2 (Glc)1 (Cer)1. UDP-N-acetyl-D-galactosamine + iGb4-Cer <=> UDP + G02977 (R11322, EC 2.4.1.88). Catalysed by globoside alpha-N-acetylgalactosaminyltransferase: 104129328.
- Globotriaosylceramide => Lactosylceramide. H2O + Globotriaosylceramide <=> D-Galactose + Lactosylceramide (R05961, EC 3.2.1.22). Catalysed by alpha-galactosidase: GLA (104135421).
- Globoside => Globotriaosylceramide. H2O + Globoside <=> N-Acetyl-D-galactosamine + Globotriaosylceramide (R05963, EC 3.2.1.52). Catalysed by hexosaminidase: HEXB (104124857), HEXA (104130702).
- Globoside => Galactosylgloboside. UDP-D-galactose + Globoside <=> UDP + Galactosylgloboside (R05964, EC 2.4.1.-). Catalysed by beta-1,3-galactosyltransferase 5: B3GALT5 (104128255).
- (Gal)4 (GalNAc)1 (Glc)1 (GlcNAc)1 (Cer)1 => (Gal)4 (GalNAc)1 (Glc)1 (GlcNAc)1 (LFuc)1 (Cer)1. GDP-L-fucose + G00103 <=> GDP + G00104 (R05904, EC 2.4.1.152). Catalysed by 4-galactosyl-N-acetylglucosaminide 3-alpha-L-fucosyltransferase: FUT9 (104135407).
- Galactosylgloboside => Monosialylgalactosylgloboside. CMP-N-acetylneuraminate + Galactosylgloboside <=> CMP + Monosialylgalactosylgloboside (R05967, EC 2.4.3.2). Catalysed by beta-galactoside alpha-2,3-sialyltransferase (sialyltransferase 4A): ST3GAL1 (104134451); beta-galactoside alpha-2,3-sialyltransferase (sialyltransferase 4B): ST3GAL2 (104130288).
- Monosialylgalactosylgloboside => V3(NeuAc)2-Gb5Cer. Monosialylgalactosylgloboside + CMP-N-acetylneuraminate <=> V3(NeuAc)2-Gb5Cer + CMP (R13175, EC 2.4.3.8). Catalysed by alpha-N-acetylneuraminate alpha-2,8-sialyltransferase (sialyltransferase 8A): ST8SIA1 (104135090).
- Globoside => Forssman antigen. UDP-N-acetyl-D-galactosamine + Globoside <=> UDP + Forssman antigen (R05965, EC 2.4.1.88). Catalysed by globoside alpha-N-acetylgalactosaminyltransferase: 104129328.
- Forssman antigen => Globoside. H2O + Forssman antigen <=> N-Acetyl-D-galactosamine + Globoside (R05966, EC 3.2.1.49). Catalysed by alpha-N-acetylgalactosaminidase: NAGA (104134264).
- Globoside => IV4-alpha-Gal-Gb4Cer. UDP-D-galactose + Globoside <=> UDP + IV4-alpha-Gal-Gb4Cer (R11376, EC 2.4.1.228). Catalysed by lactosylceramide 4-alpha-galactosyltransferase: 104133947, 104135101, 104135149.
- IV4-alpha-Gal-Gb4Cer => NORint. UDP-N-acetyl-D-galactosamine + IV4-alpha-Gal-Gb4Cer <=> UDP + NORint (R11379, EC 2.4.1.79). Catalysed by galactosylgalactosylglucosylceramide beta-D-acetylgalactosaminyltransferase: B3GALNT1.
- NORint => NOR2 antigen. UDP-D-galactose + NORint <=> UDP + NOR2 antigen (R11377, EC 2.4.1.228). Catalysed by lactosylceramide 4-alpha-galactosyltransferase: 104133947, 104135101, 104135149.

[Modules complete in this genome]
- Glycosphingolipid biosynthesis, globo-series, LacCer => Gb4Cer (M00068)
